UDP-α-D-glucuronate biosynthesis (from myo-inositol)

Organism: Triticum urartu
Source: WheataCyc enzyme list, placed on PMN pathways by enzyme name (computationally predicted pathway/genome database)

Identifier: PWY-4841
Synonyms: UDP-D-GlcA biosynthesis; UDP-D-glucuronic acid biosynthesis; inositol oxidation pathway
Pathway class: Cyclitol Degradation; UDP-sugar Biosynthesis
Linked pathways: UDP-α-D-glucuronate -> UDP-α-D-galacturonate biosynthesis I (from UDP-D-glucuronate) -> UDP-α-D-xylose biosynthesis
Evidence in the reference record: experimental
References: PMID 14976233, 15660207, 11554483, 5570433

Summary (from the reference record of this pathway):
General Background In plants, a large amount of the cell-wall biomass is derived from the precursor UDP-glucuronate (UDP-GlcA) through the complex interconversion of nucleotide sugars (for review see [PMID 15134748]). UDP-GlcA is converted to a number of other sugars including UDP-galacturonate, UDP-xylose and UDP-arabinose. UDP-GlcA is synthesized in plants via two independent routes. The more predominant route involves the direct oxidation of UDP-glucose by UDP-glucose dehydrogenase (see UDP-α-D-glucose + H2O + 2 NAD+ => UDP-α-D-glucuronate + 2 NADH + 3 H+). A second pathway (this pathway) however has been described in plants and relies on the oxygenation of myo-inositol. Free myo-inositol is synthesized from glucose-6-phosphate, phytate or acquired from exogenous sources. Key Notes on the Enzymes: Within the inositol oxygenase pathway, myo-inositol is converted into free GlcA by myo-inositol oxygenase (MIOX, EC 1.13.99.1). This enzyme is a key committing step in the pathway as it catalyzes the thermodynamically irreversible oxygenative cleavage of myo-inositol to GlcA. The second step of the pathway involves the conversion of GlcA into GlcA 1-phosphate. This reaction is catalyzed by a glucuronokinase in the presence of ATP and Mg2+. This catalytic activity has been reported in several plants (for example, Zea mays, Nicotiana tabacum, and Glycine max ). It was first characterized in more detail only in Phaseolus aureus and Lilium longifolium [PMID 192151, 13661996], but work on the latter enzyme eventually allowed for the identification of a full-length functional glucuronokinase in Arabidopsis thaliana [PMID 19951951]. The last step of the pathway is catalyzed by enzymes with UDP-glucuronate pyrophosphate activity. One enzyme partially purified from barley seedlings was shown to catalyze the conversion of GlcA 1-phosphate into UDP-GlcA [PMID 5570433]. The study of this enzyme suggested that the production of UDP-GlcA from myo-inositol might be the predominant route in young barley seedlings. A second enzyme isolated from pea sprouts was also shown to catalyze this reaction. Interestingly, this enzyme was able to convert a wide range of monosaccharides 1-phosphate to their activated UDP-sugar form. This enzyme was postulated to be involved in the formation of UDP-sugars at the end of salvage pathways in higher plants [PMID 15326166].

Reactions in order:
1. dioxygen + myo-inositol => aldehydo-D-glucuronate + H+ + H2O (EC 1.13.99.1; MYO-INOSITOL-OXYGENASE-RXN)
   no enzyme is linked to this step in the database
2. D-glucopyranuronate + ATP => α-D-glucuronate 1-phosphate + ADP + H+ (EC 2.7.1.43; GLUCURONOKINASE-RXN)
   enzyme: glucuronokinase, encoded by TuG1812G0600000744.01
3. H+ + α-D-glucuronate 1-phosphate + UTP <=> UDP-α-D-glucuronate + diphosphate (EC 2.7.7.44; 2.7.7.44-RXN)
   enzyme: glucuronate-1-phosphate uridylyltransferase, encoded by TuG1812G0700004545.01

Genes (2): TuG1812G0600000744.01, TuG1812G0700004545.01
